# Coenzyme metabolism > NAD/NADP biosynthesis > Preiss-Handler salvage pathway > nicotinate phosphoribosyltransferase (NAPRT)

Organism: Triticum aestivum
Source: MapMan bin assignment (PLAZA 5.0)

Genes assigned to this bin (6):
- LOC123045470 (nicotinate phosphoribosyltransferase 2)
- LOC123114187 (nicotinate phosphoribosyltransferase 1)
- LOC123087749 (nicotinate phosphoribosyltransferase 1)
- LOC123189215 (nicotinate phosphoribosyltransferase 2)
- LOC123123673 (nicotinate phosphoribosyltransferase 1)
- LOC123053315 (nicotinate phosphoribosyltransferase 2)

Identifier: 7.9.2.2
Parent bin: Coenzyme metabolism > NAD/NADP biosynthesis > Preiss-Handler salvage pathway
